Chorismate biosynthesis in Lachnobacterium bovis DSM 14045

Class: Metabolic intermediate biosynthesis. Proteins placed by automatic annotation (unreviewed entries).

Sub-pathway: chorismate from D-erythrose 4-phosphate and phosphoenolpyruvate
Step 1 of 7: 3-deoxy-7-phosphoheptulonate synthase (EC 2.5.1.54). Genes: SAMN02910414_00437 (A0A1H3G564)
  D-erythrose 4-phosphate + phosphoenolpyruvate + H2O = 7-phospho-2-dehydro-3-deoxy-D-arabino-heptonate + phosphate [RHEA:14717]
Step 2 of 7: 3-dehydroquinate synthase (EC 4.2.3.4). Genes: aroB (SAMN02910414_00880, A0A1H3HM93)
  7-phospho-2-dehydro-3-deoxy-D-arabino-heptonate = 3-dehydroquinate + phosphate [RHEA:21968]
Step 3 of 7: 3-dehydroquinate dehydratase (EC 4.2.1.10). Genes: aroD (SAMN02910414_00688, A0A1H3GW16)
  3-dehydroquinate = 3-dehydroshikimate + H2O [RHEA:21096]
Step 4 of 7: shikimate dehydrogenase (NADP(+)) (EC 1.1.1.25); quinate/shikimate dehydrogenase [NAD(P)(+)] (EC 1.1.1.282); quinate/shikimate dehydrogenase (NAD(+)) (EC 1.1.1.24). Genes: aroE (SAMN02910414_02345, A0A1H3ML48)
  shikimate + NADP(+) = 3-dehydroshikimate + NADPH + H(+) [RHEA:17737]
  shikimate + NAD(+) = 3-dehydroshikimate + NADH + H(+) [RHEA:17741]
  L-quinate + NAD(+) = 3-dehydroquinate + NADH + H(+) [RHEA:22364]
Step 5 of 7: shikimate kinase (EC 2.7.1.71). Genes: aroK (SAMN02910414_01201, A0A1H3ILG0), aroK (SAMN02910414_02346, A0A1H3MKH6)
  shikimate + ATP = 3-phosphoshikimate + ADP + H(+) [RHEA:13121]
Step 6 of 7: 3-phosphoshikimate 1-carboxyvinyltransferase (EC 2.5.1.19). Genes: aroA (SAMN02910414_00261, A0A1H3FJ85)
  3-phosphoshikimate + phosphoenolpyruvate = 5-O-(1-carboxyvinyl)-3-phosphoshikimate + phosphate [RHEA:21256]
Step 7 of 7: chorismate synthase (EC 4.2.3.5). Genes: aroC (SAMN02910414_00903, A0A1H3HMG1)
  5-O-(1-carboxyvinyl)-3-phosphoshikimate = chorismate + phosphate [RHEA:21020]
